Organism: Digitaria exilis
Source: MapMan bin assignment (PLAZA 5.0)

Genes assigned to this bin (1):
- Dexi2A01G0031610

MapMan bin: Cell wall organisation > hemicellulose > xyloglucan > modification and degradation > alpha-L-fucosidase (FXG)
Identifier: 21.2.1.2.7
Parent bin: Cell wall organisation > hemicellulose > xyloglucan > modification and degradation
